Fatty acid activation in Sagittula stellata E 37
Subsystem of EMBL GEMs Sagittula stellata E 37, a genome-scale metabolic model of Sagittula stellata E 37. It holds 3 reactions and 2 genes.
The model file names no subsystems; reactions are grouped by the subsystem or pathway that their identifiers have in BiGG, VMH, KEGG or MetaCyc, so a group may be only a fragment of its pathway.

- ATP + Coenzyme A + Hexadecanoate (n-C16:0) -> AMP + Palmitoyl-CoA (n-C16:0CoA) + Diphosphate in the cytosol. Fatty acid  CoA ligase  hexadecanoate (EC 6.2.1.3), encoded by WP_005858701.1 or WP_005863246.1.
- ATP + Coenzyme A + Hexadecenoate (n-C16:1) -> AMP + Hexadecenoyl-CoA (n-C16:1CoA) + Diphosphate in the cytosol. Fatty acid  CoA ligase  hexadecenoate, encoded by WP_005858701.1.
- ATP + Coenzyme A + Octadecenoate (n-C18:1) -> AMP + Octadecenoyl-CoA (n-C18:1CoA) + Diphosphate in the cytosol. Fatty acid  CoA ligase  octadecenoate, encoded by WP_005858701.1.